Organism: Homo sapiens

Components:
NDST1 (Bifunctional heparan sulfate N-deacetylase/N-sulfotransferase 1, UniProt P52848)
ABCE1 (ATP-binding cassette sub-family E member 1, UniProt P61221)

hu.MAP: huMAP3_02829.1
Evidence: machine learning method evidence used in automatic assertion (ECO:0008004)

Complex: Predicted complex ABCE1-NDST1
Complex Portal accession: CPX-17154